Glycolate biosynthesis in Rhodopseudomonas palustris HaA2

Class: Organic acid metabolism. Proteins placed by automatic annotation (unreviewed entries).

Sub-pathway: glycolate from 2-phosphoglycolate
Step 1 of 1: phosphoglycolate phosphatase (EC 3.1.3.18). Genes: cbbZ (RPB_3387, Q2IUM7)
  2-phosphoglycolate + H2O = glycolate + phosphate [RHEA:14369]
